Glutamine biosynthesis in Adhaeretor mobilis HG15A2

Genome GCF_007741515.1 (Planctomycetota); 6 of 6 orthologous groups present.

- GdhA, Glutamate dehydrogenase (COG0334; EC 1.4.1.2;EC 1.4.1.4): HG15A2_RS16215 (WP_145061341.1, 411 aa)
  L-glutamate + NAD(+) + H2O = 2-oxoglutarate + NH4(+) + NADH + H(+); L-glutamate + NADP(+) + H2O = 2-oxoglutarate + NH4(+) + NADPH + H(+)
- GlnA, Glutamine synthetase (COG0174; EC 6.3.1.2): HG15A2_RS03480 (WP_145057878.1, 329 aa), HG15A2_RS03485 (WP_145057880.1, 475 aa)
  L-glutamate + NH4(+) + ATP = L-glutamine + ADP + phosphate + H(+)
- GltB1, Glutamate synthase domain 1 (COG0067; EC 1.4.1.13): HG15A2_RS00340 (WP_145056724.1, 1561 aa)
  2 L-glutamate + NADP(+) = L-glutamine + 2-oxoglutarate + NADPH + H(+)
- GltB2, Glutamate synthase domain 2 (COG0069; EC 1.4.1.13): HG15A2_RS00340 (WP_145056724.1, 1561 aa), HG15A2_RS05750 (WP_145058705.1, 541 aa), HG15A2_RS19865 (WP_145062600.1, 501 aa)
  2 L-glutamate + NADP(+) = L-glutamine + 2-oxoglutarate + NADPH + H(+)
- GltB3, Glutamate synthase domain 3 (COG0070; EC 1.4.1.13): HG15A2_RS00340 (WP_145056724.1, 1561 aa)
  2 L-glutamate + NADP(+) = L-glutamine + 2-oxoglutarate + NADPH + H(+)
- GltD, NADPH-dependent glutamate synthase small chain (COG0493; EC 1.4.1.13): HG15A2_RS00330 (WP_145056720.1, 529 aa)
  2 L-glutamate + NADP(+) = L-glutamine + 2-oxoglutarate + NADPH + H(+)
